Organism: Oryza brachyantha
Source: MapMan bin assignment (PLAZA 5.0)

Genes assigned to this bin (1):
- LOC102704545 (mitochondrial import receptor subunit TOM9-2-like)

MapMan bin: Protein translocation > mitochondrion > outer mitochondrion membrane TOM translocation system > component Tom22
Identifier: 23.2.1.4
Parent bin: Protein translocation > mitochondrion > outer mitochondrion membrane TOM translocation system
